Organism: Sesamum indicum

Inferred computationally, by protein orthology, from the curated rice pathway; names of forms and residue numbers follow that pathway's proteins.

Steps, following the curated links (steps without a link are placed after those that make their inputs):

1. UDP-glucose 4-epimerase
Inputs: UDP-Gal
Outputs: UDP-Glc
Takes place in: cytosol
Enzyme or catalyst: UDP-glucose 4-epimerase, UDP-glucose 4-epimerase activity (EC 5.1.3.2)
Where:
  UDP-Gal = UDP-alpha-D-galactose(2-)
  UDP-Glc = UDP-alpha-D-glucose(2-)
  UDP-glucose 4-epimerase = any of LOC105157539, SIN_1013859
Next: step 2

2. Sucrose synthase
Inputs: Fru + UDP-Glc
Outputs: Suc + UDP
Takes place in: cytosol
Enzyme or catalyst: sucrose synthase, sucrose synthase activity (EC 2.4.1.13)
Where:
  Fru = D-fructose
  Suc = sucrose
  sucrose synthase = any of Homologues of sucrose synthase (LOC_OS07G42490.1), Homologues of sucrose synthase (LOC_OS04G24430.1), SIN_1012566
  Homologues of sucrose synthase (LOC_OS07G42490.1) = any of SUS4, LOC105161960
  Homologues of sucrose synthase (LOC_OS04G24430.1) = any of SIN_1026354, SIN_1006466

3. Galactokinase
Inputs: ATP + Gal
Outputs: Gal1P + ADP
Takes place in: cytosol
Enzyme or catalyst: SIN_1016164, galactokinase activity (EC 2.7.1.6)
Where:
  Gal = aldehydo-D-galactose
  Gal1P = alpha-D-galactose 1-phosphate

Members (8): LOC105157539, LOC105161960, SIN_1006466, SIN_1012566, SIN_1013859, SIN_1016164, SIN_1026354, SUS4

Name of the pathway: Galactose degradation II
Plant Reactome R-SIN-1119452; GO: beta-D-galactose catabolic process via UDP-galactose, Leloir pathway (GO:0033499)

Parent pathway: Carbohydrate metabolism